A KEGG organism pathway
Organism: Nocardioides piscis (Prokaryotes > Bacteria > Actinomycetota > Nocardioides)
Genes are placed on KEGG's reference pathway by orthology. The organism may not use every step.

Genes:
G7071_00415: Ku protein [K10979]
G7071_00400: ATP-dependent DNA ligase [K01971; EC 6.5.1.1]
G7071_00405: DNA ligase [K01971; EC 6.5.1.1]

This pathway is Non-homologous end-joining - Nocardioides piscis.
KEGG pathway npi03450
Class: Genetic Information Processing > Replication and repair
